Organism: Dictyostelium purpureum. Proteins placed by automatic annotation (unreviewed entries).

Member: molybdopterin molybdotransferase (EC 2.10.1.1); molybdopterin adenylyltransferase (EC 2.7.7.75). Genes: DICPUDRAFT_32483 (F0ZJ49)
  adenylyl-molybdopterin + molybdate = Mo-molybdopterin + AMP + H(+) [RHEA:35047]
  molybdopterin + ATP + H(+) = adenylyl-molybdopterin + diphosphate [RHEA:31331]
Other members. Genes: DICPUDRAFT_31066 (F0ZGL6), DICPUDRAFT_150554 (F0ZGM1)

Pathway: molybdopterin biosynthesis (cofactor biosynthesis) in Dictyostelium purpureum.
